Glycolysis in Atopostipes suicloacalis DSM 15692

Class: Carbohydrate degradation. Proteins placed by automatic annotation (unreviewed entries).

Sub-pathway: D-glyceraldehyde 3-phosphate and glycerone phosphate from D-glucose
Step 2 of 4: glucose-6-phosphate isomerase (EC 5.3.1.9). Genes: pgi (SAMN02745249_01855, A0A1M4Z1E6)
  alpha-D-glucose 6-phosphate = beta-D-fructose 6-phosphate [RHEA:11816]
Step 3 of 4: 6-phosphofructokinase (EC 2.7.1.11). Genes: pfkA (SAMN02745249_01928, A0A1M4ZBZ5)
  beta-D-fructose 6-phosphate + ATP = beta-D-fructose 1,6-bisphosphate + ADP + H(+) [RHEA:16109]

Sub-pathway: D-glyceraldehyde 3-phosphate from glycerone phosphate
Step 1 of 1: triose-phosphate isomerase (EC 5.3.1.1). Genes: tpiA (SAMN02745249_00073, A0A1M4S6L4)
  D-glyceraldehyde 3-phosphate = dihydroxyacetone phosphate [RHEA:18585]

Sub-pathway: pyruvate from D-glyceraldehyde 3-phosphate
Step 2 of 5: phosphoglycerate kinase (EC 2.7.2.3). Genes: pgk (SAMN02745249_00072, A0A1M4S6I1)
  (2R)-3-phosphoglycerate + ATP = (2R)-3-phospho-glyceroyl phosphate + ADP [RHEA:14801]
Step 3 of 5: phosphoglycerate mutase (2,3-diphosphoglycerate-dependent) (EC 5.4.2.11); phosphoglycerate mutase (2,3-diphosphoglycerate-independent) (EC 5.4.2.12). Genes: gpmI (SAMN02745249_00074, A0A1M4S6K6), gpmA (SAMN02745249_00580, A0A1M4U404)
  (2R)-2-phosphoglycerate = (2R)-3-phosphoglycerate [RHEA:15901]
Step 4 of 5: phosphopyruvate hydratase (EC 4.2.1.11). Genes: eno (SAMN02745249_00075, A0A1M4S6P3)
  (2R)-2-phosphoglycerate = phosphoenolpyruvate + H2O [RHEA:10164]
Step 5 of 5: pyruvate kinase (EC 2.7.1.40). Genes: SAMN02745249_01929 (A0A1M4ZCS2)
  pyruvate + ATP = phosphoenolpyruvate + ADP + H(+) [RHEA:18157]

Not placed at a step:
Other members. Genes: SAMN02745249_00838 (A0A1M4V5I9)
